3-deoxy-D-manno-octulosonate biosynthesis in Albidovulum inexpectatum

Class: Carbohydrate biosynthesis. Proteins placed by automatic annotation (unreviewed entries).

Sub-pathway: 3-deoxy-D-manno-octulosonate from D-ribulose 5-phosphate
Step 2 of 3: 3-deoxy-8-phosphooctulonate synthase (EC 2.5.1.55). Genes: kdsA (LV82_00034, A0A2S5JKU7)
  D-arabinose 5-phosphate + phosphoenolpyruvate + H2O = 3-deoxy-alpha-D-manno-2-octulosonate-8-phosphate + phosphate [RHEA:14053]
